Sphingolipid metabolism in Ascochyta lentis

Class: Lipid metabolism. Proteins placed by automatic annotation (unreviewed entries).

Member: sphingolipid 4-desaturase (EC 1.14.19.17). Genes: EKO04_008268 (A0A8H7IYZ4)
  an N-acylsphinganine + 2 Fe(II)-[cytochrome b5] + O2 + 2 H(+) = an N-acylsphing-4-enine + 2 Fe(III)-[cytochrome b5] + 2 H2O [RHEA:46544]
Other members. Genes: EKO04_010739 (A0A8H7IVL7), EKO04_005498 (A0A8H7MHQ6), EKO04_003495 (A0A8H7MKR5)
